5-phospho-alpha-D-ribose 1-diphosphate biosynthesis in Streptococcus sanguinis SK36

Class: Metabolic intermediate biosynthesis. Proteins placed by automatic annotation (unreviewed entries).

Sub-pathway: 5-phospho-alpha-D-ribose 1-diphosphate from D-ribose 5-phosphate (route I)
Step 1 of 1: ribose-phosphate diphosphokinase (EC 2.7.6.1). Genes: prsA (SSA_0020, A3CJY4), prs (SSA_1212, A3CN61)
  D-ribose 5-phosphate + ATP = 5-phospho-alpha-D-ribose 1-diphosphate + AMP + H(+) [RHEA:15609]
